Purine nucleoside salvage in Polymorphum gilvum SL003B-26A1

Class: Purine metabolism. Proteins placed by automatic annotation (unreviewed entries).

Other members. Genes: SL003B_3687 (F2J2T4)
